Oxidoreductases: acting on NADH or NADPH (EC 1.6) in the metabolic network rhea_ASPNC of Aspergillus niger (strain ATCC MYA-4892 / CBS 513.88 / FGSC A1513)

- NADPH--hemoprotein reductase: 2 oxidized [cytochrome P450] + NADPH <=> 2 reduced [cytochrome P450] + NADP(+) [generic compartment 1]. Genes: An06g02530 or An08g07840. EC 1.6.2.4
- cytochrome-b5 reductase: 2 Fe(II)-[cytochrome b5] + NAD(+) <=> 2 Fe(III)-[cytochrome b5] + NADH [generic compartment 1]. Genes: An01g03570 or An02g04860. EC 1.6.2.2
